# [Haemophilus] ducreyi GU7

Carbohydrate-active enzymes of this genome, by CAZy family (locus or protein name [GenBank protein]).
Taxonomy ID: 730
Lineage: cellular organisms; Bacteria; Pseudomonadati; Pseudomonadota; Gammaproteobacteria; Pasteurellales; Pasteurellaceae; Haemophilus; [Haemophilus] ducreyi
Glycoside Hydrolases (GH) in 7 proteins; GlycosylTransferases (GT) in 24 proteins; Carbohydrate Esterases (CE) in 2 proteins; Carbohydrate-Binding Modules (CBM) in 5 proteins

GH3
  RZ67_01820 [AKO46451.1]
GH23
  RZ67_04980 [AKO46992.1]
  RZ67_02865 [AKO46634.1]
  RZ67_05505 [AKO47079.1]
  RZ67_07265 (MltC) [AKO47381.1]
GH102
  RZ67_05815 [AKO47133.1]
GHnc
  RZ67_06975 [AKO47327.1]
GT2
  RZ67_04185 [AKO46859.1]
  RZ67_01705 [AKO46431.1]
  RZ67_01320 [AKO46365.1]
  RZ67_03205 [AKO46694.1]
  RZ67_03200 [AKO47445.1]
GT8
  RZ67_03720 (fragment) [AKO46785.1]
GT9
  RZ67_04190 [AKO46860.1]
  RZ67_01625 [AKO46416.1]
  RZ67_02275 [AKO46530.1]
GT19
  RZ67_03050 (LpxB) [AKO46668.1]
GT25
  RZ67_03190 [AKO46693.1]
  RZ67_01730 (fragment) [AKO46436.1]
  RZ67_01735 (fragment) [AKO46437.1]
GT26
  RZ67_06615 [AKO47267.1]
GT28
  RZ67_02970 (MurG) [AKO46655.1]
GT30
  RZ67_01670 [AKO47427.1]
GT41
  RZ67_06820 [AKO47302.1]
GT51
  RZ67_01555 [AKO46405.1]
GT56
  RZ67_06625 [AKO47269.1]
GT80
  RZ67_00200 [AKO46182.1]
GT119
  RZ67_07325 [AKO47393.1]
  RZ67_00825 [AKO47421.1]
GT120
  RZ67_06620 [AKO47268.1]
GT129
  RZ67_03195 [AKO47444.1]
CE9
  RZ67_06660 (NagA) [AKO47275.1]
CE11
  RZ67_02940 (LpxC) [AKO46649.1]
CBM13
  RZ67_02635 (fragment) [AKO47440.1]
CBM50
  RZ67_02680 [AKO46605.1]
  RZ67_02675 [AKO46604.1]
  RZ67_01650 [AKO46421.1]
  RZ67_02325 [AKO46539.1]